One subsystem of EMBL GEMs Zhouia amylolytica CGMCC 1 6114, a genome-scale metabolic model of Zhouia amylolytica CGMCC 1 6114: 4 reactions and 4 genes.
The model file names no subsystems; reactions are grouped by the subsystem or pathway that their identifiers have in BiGG, VMH, KEGG or MetaCyc, so a group may be only a fragment of its pathway.

reaction | equation | compartment | EC | gene rule | PMID
Adenylate kinase (Inorganic triphosphate) | AMP + Inorganic triphosphate <-> ADP + Diphosphate | cytosol | 2.7.4.3 | WP_074978859.1 | -
CMP deaminase | CMP + H+ + H2O -> Ammonium + UMP | cytosol | 3.5.4.12 | WP_074976411.1 | -
CTP synthase  NH3 | ATP + Ammonium + UTP -> ADP + CTP + 2 H+ + Phosphate | cytosol | 6.3.4.2 | WP_038261545.1 | -
5-Methylcytosine aminohydrolase | H+ + H2O + 5-Methylcytosine <-> Ammonium + Thymine | cytosol | 3.5.4.1 | WP_074979960.1 | -

Genes: WP_074978859.1, WP_074976411.1, WP_038261545.1, WP_074979960.1

Subsystem: Nucleotide Metabolism